Organism: Natronococcus amylolyticus DSM 10524. Proteins placed by automatic annotation (unreviewed entries).

Sub-pathway: L-alanine and anthranilate from L-kynurenine
Step 1 of 1: kynureninase (EC 3.7.1.3). Genes: C491_09974 (L9X8P1)
  L-kynurenine + H2O = anthranilate + L-alanine + H(+) [RHEA:16813]
  3-hydroxy-L-kynurenine + H2O = 3-hydroxyanthranilate + L-alanine + H(+) [RHEA:25143]

Pathway: L-kynurenine degradation (amino-acid degradation) in Natronococcus amylolyticus DSM 10524.
